Type III secretion system in Verminephrobacter eiseniae EF01-2

Genome GCF_000015565.1 (Betaproteobacteria); 5 of 37 orthologous groups present.

- MltE, Lytic murein transglycosylase or regulatory protein (may contain LysM/invasin domain), includes type III secretion system proteins IagB/IpgF/YsaH (COG0741): VEIS_RS02885 (WP_011808387.1, 515 aa), VEIS_RS07170 (WP_011809240.1, 663 aa), VEIS_RS11720 (WP_011810140.1, 228 aa), VEIS_RS17580 (WP_232287959.1, 246 aa)
- SctG, Type III secretion system pilotin YscW/InvH/MxiM, SctG/YbaY family (COG3126): VEIS_RS07540 (WP_157048707.1, 266 aa)
- SctL, Flagellar biosynthesis/Type III secretion system stator protein FliH/YscL/OrgB/HrpE, SctL family (COG1317): VEIS_RS05480 (WP_041949827.1, 245 aa)
- SctN, Flagellar biosynthesis/Type III secretion system ATPase FliI/YscN/InvC/EscN, SctN family (COG1157): VEIS_RS05485 (WP_011808901.1, 470 aa)
- SctQ, Flagellar biosynthesis/Type III secretion system protein FliN/YscQ/SpaO/HrcQ, SctQ family (COG1886): VEIS_RS05510 (WP_011808906.1, 163 aa)
Not found in this genome: FlgN (COG3418), LcrH (COG6021), LcrQ (COG6030), SctA (COG6009), SctB (COG6010), SctD (COG6011), SctE (COG5613), SctF (COG6012), SctI (COG6013), SctJ (COG4669), SctK (COG6014), SctO (COG6015), SctP (COG6016), SctR (COG4790), SctS (COG4794), SctT (COG4791), SctU (COG4792), SctV (COG4789), SctW (COG6017), SycN (COG6023), TyeA (COG6024), YlqH (COG2257), YopE (COG6025), YopH (COG5599), YopM (COG4886), YopP (COG6026), YopR (COG6028), YopT (COG6029), YscB (COG6020), YscE (COG6019), YscG (COG6018), YscX (COG6022)
